MapMan bin: Coenzyme metabolism > iron-sulfur cluster assembly machinery > plastid-to-cytosol iron-sulfur cluster transfer > transfer factor (NEET)
Species: Lactuca sativa
Database: MapMan bin assignment (PLAZA 5.0)
Identifier: 7.11.4.1
Parent bin: Coenzyme metabolism > iron-sulfur cluster assembly machinery > plastid-to-cytosol iron-sulfur cluster transfer

Genes assigned to this bin (1):
- Lsat_1_v5_gn_2_129760
